L-valine biosynthesis in Geobacter sulfurreducens PCA

Class: Amino-acid biosynthesis. Proteins placed by automatic annotation (unreviewed entries).

Sub-pathway: L-valine from pyruvate
Step 1 of 4: acetolactate synthase (EC 2.2.1.6). Genes: ilvB (GSU1911, Q3V8C8), ilvN (GSU1910, Q74BW8)
  2 pyruvate + H(+) = (2S)-2-acetolactate + CO2 [RHEA:25249]
Step 4 of 4: branched-chain-amino-acid transaminase (EC 2.6.1.42). Genes: ilvE (GSU0656, Q74FF3)
  L-leucine + 2-oxoglutarate = 4-methyl-2-oxopentanoate + L-glutamate [RHEA:18321]
  L-isoleucine + 2-oxoglutarate = (S)-3-methyl-2-oxopentanoate + L-glutamate [RHEA:24801]
  L-valine + 2-oxoglutarate = 3-methyl-2-oxobutanoate + L-glutamate [RHEA:24813]
